Glutathione biosynthesis in Salinihabitans flavidus

Class: Sulfur metabolism. Proteins placed by automatic annotation (unreviewed entries).

Sub-pathway: glutathione from L-cysteine and L-glutamate
Step 2 of 2: glutathione synthase (EC 6.3.2.3). Genes: gshB (SAMN04490248_10187, A0A1H8LCL1)
  gamma-L-glutamyl-L-cysteine + glycine + ATP = glutathione + ADP + phosphate + H(+) [RHEA:13557]
